A KEGG organism pathway
Organism: Rosistilla carotiformis (Prokaryotes > Bacteria > Planctomycetota > Rosistilla)
Projected from a reference pathway through KEGG orthologs, so not all of it need apply to this organism.
Only part of this genome's gene assignments is listed here.

## Genes
  dnaK2 (Poly24_01490): molecular chaperone DnaK [K04043]
  dnaK_2 (Poly24_22970): molecular chaperone DnaK [K04043]
  dnaK_3 (Poly24_45290): molecular chaperone DnaK [K04043]
  dnaK_4 (Poly24_47550): molecular chaperone DnaK [K04043]
  groL_1 (Poly24_29220): 60 kDa chaperonin [K04077; EC 5.6.1.7]
  groL5_1 (Poly24_31600): 60 kDa chaperonin 5 [K04077; EC 5.6.1.7]
  groL_2 (Poly24_31620): 60 kDa chaperonin [K04077; EC 5.6.1.7]

This pathway is Integrated stress response (ISR) signaling pathway - Rosistilla carotiformis.
KEGG pathway rcf04156
Class: Cellular Processes > Cell growth and death
